Organism: Solanum tuberosum
Source: MapMan bin assignment (Mercator4 v7, UniTato)

Genes assigned to this bin (1):
- Soltu.DM.11G016900

MapMan bin: Solute transport > carrier-mediated transport > IT-type transporter superfamily > proton:sodium cation antiporter *(NHD1/2)
Identifier: 24.2.6.2
Parent bin: Solute transport > carrier-mediated transport > IT-type transporter superfamily
